Novobiocin biosynthesis - Staphylococcus pseudintermedius HKU10-03
KEGG pathway ssd00401
Organism: Staphylococcus pseudintermedius HKU10-03 (Prokaryotes > Bacteria > Bacilli > Staphylococcus)
Genes are placed on KEGG's reference pathway by orthology. The organism may not use every step.
Class: Metabolism > Biosynthesis of other secondary metabolites

## Reactions
L-Tyrosine <=> 3-(4-Hydroxyphenyl)pyruvate. L-Tyrosine + 2-Oxoglutarate <=> 3-(4-Hydroxyphenyl)pyruvate + L-Glutamate (R00734, EC 2.6.1.9). Catalysed by histidinol-phosphate aminotransferase: SPSINT_0436, SPSINT_2220.
Prephenate => 3-(4-Hydroxyphenyl)pyruvate. Prephenate + NAD+ <=> 3-(4-Hydroxyphenyl)pyruvate + CO2 + NADH + H+ (R01728, EC 1.3.1.12). Catalysed by prephenate dehydrogenase: SPSINT_1095.
